MapMan bin: Protein homeostasis > ubiquitin-proteasome system > N-degron pathways > Ac/N-degron pathway > Doa10 E3 ubiquitin ligase complex > E2 ubiquitin-conjugating component Ubc32
Species: Zea mays
Database: MapMan bin assignment (MapMan store resource 537)
Identifier: 19.2.1.1.1.2
Parent bin: Protein homeostasis > ubiquitin-proteasome system > N-degron pathways > Ac/N-degron pathway > Doa10 E3 ubiquitin ligase complex

Genes assigned to this bin (2):
- LOC100284401 (uncharacterized LOC100284401)
- LOC103634565 (ubiquitin-conjugating enzyme E2 32-like)
